Organism: Chondrus crispus
Source: MapMan bin assignment (Mercator4 X4, Ensembl Plants 39)

Genes assigned to this bin (1):
- CHC_T00008370001 (Serine/threonine protein kinase)

MapMan bin: Protein modification > phosphorylation > STE kinase superfamily > MAP3K-WNK kinase
Identifier: 18.8.2.4
Parent bin: Protein modification > phosphorylation > STE kinase superfamily
